# Phenylalanine, tyrosine and tryptophan biosynthesis - Anaerosinus gibii
KEGG pathway sgbi00400
Organism: Anaerosinus gibii (Prokaryotes > Bacteria > other Bacillota > Anaerosinus)
Derived from the reference map by orthology, which does not show that the pathway is active here.
Only part of this genome's gene assignments is listed here.
Class: Metabolism > Amino acid metabolism

## Phenylalanine biosynthesis, chorismate => phenylpyruvate => phenylalanine (module M00024, complete in this genome)
(1) Chorismate <=> Prephenate (R01715, EC 5.4.99.5). Catalysed by chorismate mutase: aroH (P3F81_08495); chorismate mutase: P3F81_06735.
(2) Prephenate => Phenylpyruvate. Prephenate <=> Phenylpyruvate + H2O + CO2 (R01373, EC 4.2.1.51). Catalysed by prephenate dehydratase: pheA (P3F81_00350).
(3) Phenylpyruvate <=> L-Phenylalanine. L-Phenylalanine + 2-Oxoglutarate <=> Phenylpyruvate + L-Glutamate (R00694, EC 2.6.1.57, 2.6.1.9). Catalysed by histidinol-phosphate aminotransferase: hisC (P3F81_04410); aromatic-amino-acid transaminase: P3F81_07155.

## Tyrosine biosynthesis, chorismate => HPP => tyrosine (module M00025, complete in this genome)
(1) Chorismate <=> Prephenate. Reaction R01715 (aroH, P3F81_06735), as in step 1 of module M00024.
(2) Prephenate <=> 3-(4-Hydroxyphenyl)pyruvate. Prephenate + NAD+ <=> 3-(4-Hydroxyphenyl)pyruvate + CO2 + NADH + H+ (R01728, EC 1.3.1.12). Catalysed by prephenate dehydrogenase: P3F81_04810.
(3) 3-(4-Hydroxyphenyl)pyruvate <=> L-Tyrosine. L-Tyrosine + 2-Oxoglutarate <=> 3-(4-Hydroxyphenyl)pyruvate + L-Glutamate (R00734, EC 2.6.1.57, 2.6.1.9). Catalysed by histidinol-phosphate aminotransferase: hisC; aromatic-amino-acid transaminase: P3F81_07155.

## Shikimate pathway, phosphoenolpyruvate + erythrose-4P => chorismate (module M00022, partly present)
(1) Phosphoenolpyruvate + D-Erythrose 4-phosphate => 2-Dehydro-3-deoxy-D-arabino-heptonate 7-phosphate. Phosphoenolpyruvate + D-Erythrose 4-phosphate + H2O <=> 2-Dehydro-3-deoxy-D-arabino-heptonate 7-phosphate + Orthophosphate (R01826, EC 2.5.1.54). Catalysed by 3-deoxy-7-phosphoheptulonate synthase: aroF (P3F81_00355), aroF (P3F81_04805).
(2) 2-Dehydro-3-deoxy-D-arabino-heptonate 7-phosphate => 3-Dehydroquinate. 2-Dehydro-3-deoxy-D-arabino-heptonate 7-phosphate <=> 3-Dehydroquinate + Orthophosphate (R03083, EC 4.2.3.4). Catalysed by 3-dehydroquinate synthase: aroB (P3F81_06010).
(3) 3-Dehydroquinate <=> 3-Dehydroshikimate. 3-Dehydroquinate <=> 3-Dehydroshikimate + H2O (R03084, EC 4.2.1.10). Catalysed by 3-dehydroquinate dehydratase II: aroQ (P3F81_05105).
(4) 3-Dehydroshikimate <=> Shikimate. Reaction R02413.
(5) Shikimate => Shikimate 3-phosphate. ATP + Shikimate <=> ADP + Shikimate 3-phosphate (R02412, EC 2.7.1.71). Catalysed by shikimate kinase: P3F81_06005.
(6) Shikimate 3-phosphate <=> 5-O-(1-Carboxyvinyl)-3-phosphoshikimate. Phosphoenolpyruvate + Shikimate 3-phosphate <=> Orthophosphate + 5-O-(1-Carboxyvinyl)-3-phosphoshikimate (R03460, EC 2.5.1.19). Catalysed by 3-phosphoshikimate 1-carboxyvinyltransferase: aroA (P3F81_06785).
(7) 5-O-(1-Carboxyvinyl)-3-phosphoshikimate => Chorismate. 5-O-(1-Carboxyvinyl)-3-phosphoshikimate <=> Chorismate + Orthophosphate (R01714, EC 4.2.3.5). Catalysed by chorismate synthase: aroC (P3F81_06000).

## Tryptophan biosynthesis, chorismate => tryptophan (module M00023, partly present)
(1) Chorismate => Anthranilate. Chorismate + Ammonia <=> Anthranilate + Pyruvate + H2O (R00985, EC 4.1.3.27). Catalysed by anthranilate synthase component I: trpE (P3F81_07400). Alternatively: Chorismate + L-Glutamine <=> Anthranilate + Pyruvate + L-Glutamate (R00986, EC 4.1.3.27). Catalysed by anthranilate synthase component I: trpE.
(2) Anthranilate <=> N-(5-Phospho-D-ribosyl)anthranilate. N-(5-Phospho-D-ribosyl)anthranilate + Diphosphate <=> Anthranilate + 5-Phospho-alpha-D-ribose 1-diphosphate (R01073, EC 2.4.2.18). Catalysed by anthranilate phosphoribosyltransferase: trpD (P3F81_07425).
(3) N-(5-Phospho-D-ribosyl)anthranilate <=> 1-(2-Carboxyphenylamino)-1-deoxy-D-ribulose 5-phosphate (R03509, EC 5.3.1.24). Catalysed by phosphoribosylanthranilate isomerase: P3F81_07420.
(4) 1-(2-Carboxyphenylamino)-1-deoxy-D-ribulose 5-phosphate <=> Indoleglycerol phosphate. 1-(2-Carboxyphenylamino)-1-deoxy-D-ribulose 5-phosphate <=> Indoleglycerol phosphate + CO2 + H2O (R03508, EC 4.1.1.48). Catalysed by indole-3-glycerol phosphate synthase: trpC (P3F81_07415).
(5) Indoleglycerol phosphate <=> L-Tryptophan. L-Serine + Indoleglycerol phosphate <=> L-Tryptophan + D-Glyceraldehyde 3-phosphate + H2O (R02722, EC 4.2.1.20). Catalysed by tryptophan synthase alpha chain: trpA (P3F81_07405); tryptophan synthase beta chain: trpB (P3F81_07305), trpB (P3F81_07410).

## Further reactions
* Prephenate => L-Arogenate. Oxaloacetate + L-Arogenate <=> L-Aspartate + Prephenate (R01731, EC 2.6.1.57). Catalysed by aromatic-amino-acid transaminase: P3F81_07155.
* L-Arogenate => L-Phenylalanine. L-Arogenate <=> L-Phenylalanine + H2O + CO2 (R00691, EC 4.2.1.51). Catalysed by prephenate dehydratase: pheA.
* Indoleglycerol phosphate <=> Indole. Indoleglycerol phosphate <=> Indole + D-Glyceraldehyde 3-phosphate (R02340, EC 4.2.1.20). Catalysed by tryptophan synthase alpha chain: trpA; tryptophan synthase beta chain: trpB.
* Indole => L-Tryptophan. L-Serine + Indole <=> L-Tryptophan + H2O (R00674, EC 4.2.1.20). Catalysed by tryptophan synthase alpha chain: trpA; tryptophan synthase beta chain: trpB.

## Modules complete in this genome
* Phenylalanine biosynthesis, chorismate => phenylpyruvate => phenylalanine (M00024)
* Tyrosine biosynthesis, chorismate => HPP => tyrosine (M00025)
